L-isoleucine biosynthesis in Monascus purpureus

Class: Amino-acid biosynthesis. Proteins placed by automatic annotation (unreviewed entries).

Sub-pathway: 2-oxobutanoate from L-threonine
Step 1 of 1: threonine ammonia-lyase (EC 4.3.1.19). Genes: OMR1 (MPDQ_007142, A0A507QX58)
  L-threonine = 2-oxobutanoate + NH4(+) [RHEA:22108]

Sub-pathway: L-isoleucine from 2-oxobutanoate
Step 1 of 4: acetolactate synthase (EC 2.2.1.6). Genes: ILV2 (MPDQ_003562, A0A507QL63)
  2 pyruvate + H(+) = (2S)-2-acetolactate + CO2 [RHEA:25249]
Step 2 of 4: ketol-acid reductoisomerase (NADP(+)) (EC 1.1.1.86); ketol-acid reductoisomerase [NAD(P)(+)] (EC 1.1.1.383). Genes: ILV5 (MPDQ_000341, A0A507QSC6)
  (2R)-2,3-dihydroxy-3-methylbutanoate + NADP(+) = (2S)-2-acetolactate + NADPH + H(+) [RHEA:22068]
  (2R,3R)-2,3-dihydroxy-3-methylpentanoate + NADP(+) = (S)-2-ethyl-2-hydroxy-3-oxobutanoate + NADPH + H(+) [RHEA:13493]
Step 3 of 4: dihydroxy-acid dehydratase (EC 4.2.1.9). Genes: MPDQ_004809 (A0A507QLC9)
  (2R)-2,3-dihydroxy-3-methylbutanoate = 3-methyl-2-oxobutanoate + H2O [RHEA:24809]
  (2R,3R)-2,3-dihydroxy-3-methylpentanoate = (S)-3-methyl-2-oxopentanoate + H2O [RHEA:27694]
Step 3 of 4: dihydroxy-acid dehydratase (EC 4.2.1.9). Genes: ILV3 (MPDQ_008111, A0A507QSG1)
  (2R,3R)-2,3-dihydroxy-3-methylpentanoate = (S)-3-methyl-2-oxopentanoate + H2O [RHEA:27694]
  (2R)-2,3-dihydroxy-3-methylbutanoate = 3-methyl-2-oxobutanoate + H2O [RHEA:24809]

Not placed at a step:
Other members. Genes: ILV6 (MPDQ_001277, A0A507QPW6)
